Aminoacyl-tRNA synthetases in Lentilitoribacter Alg239-R112

Genome GCF_900537175.1 (Alphaproteobacteria); 22 of 26 orthologous groups present.

- AlaS, Alanyl-tRNA synthetase (COG0013; EC 6.1.1.7): G3W54_RS07185 (WP_162652406.1, 882 aa)
  tRNA(Ala) + L-alanine + ATP = L-alanyl-tRNA(Ala) + AMP + diphosphate
- ArgS, Arginyl-tRNA synthetase (COG0018; EC 6.1.1.19): G3W54_RS06830 (WP_162652342.1, 586 aa)
  tRNA(Arg) + L-arginine + ATP = L-arginyl-tRNA(Arg) + AMP + diphosphate
- AspS, Aspartyl-tRNA synthetase (COG0173; EC 6.1.1.12): G3W54_RS03240 (WP_162651703.1, 596 aa)
  tRNA(Asp) + L-aspartate + ATP = L-aspartyl-tRNA(Asp) + AMP + diphosphate
- CysS, Cysteinyl-tRNA synthetase (COG0215; EC 6.1.1.16): G3W54_RS07535 (WP_162652472.1, 473 aa)
  tRNA(Cys) + L-cysteine + ATP = L-cysteinyl-tRNA(Cys) + AMP + diphosphate
- GatA, Asp-tRNAAsn/Glu-tRNAGln amidotransferase A subunit or related amidase (COG0154; EC 6.3.5.7): G3W54_RS05245 (WP_162652059.1, 470 aa), G3W54_RS06325 (WP_162652257.1, 493 aa), G3W54_RS08555 (WP_162652652.1, 424 aa)
  L-glutamyl-tRNA(Gln) + L-glutamine + ATP + H2O = L-glutaminyl-tRNA(Gln) + L-glutamate + ADP + phosphate + H(+)
- GatB, Asp-tRNAAsn/Glu-tRNAGln amidotransferase B subunit (COG0064): G3W54_RS06310 (WP_162652254.1, 502 aa)
- GatC, Asp-tRNAAsn/Glu-tRNAGln amidotransferase C subunit (COG0721): G3W54_RS06330 (WP_162652258.1, 95 aa)
- GlyS, Glycyl-tRNA synthetase beta subunit (COG0751; EC 6.1.1.14): G3W54_RS04770 (WP_162651980.1, 704 aa)
  tRNA(Gly) + glycine + ATP = glycyl-tRNA(Gly) + AMP + diphosphate
- GlyQ, Glycyl-tRNA synthetase alpha subunit (COG0752; EC 6.1.1.14): G3W54_RS04785 (WP_162651983.1, 314 aa)
  tRNA(Gly) + glycine + ATP = glycyl-tRNA(Gly) + AMP + diphosphate
- HisS, Histidyl-tRNA synthetase (COG0124; EC 6.1.1.21): G3W54_RS15045 (WP_162654093.1, 532 aa)
  tRNA(His) + L-histidine + ATP = L-histidyl-tRNA(His) + AMP + diphosphate + H(+)
- IleS, Isoleucyl-tRNA synthetase (COG0060; EC 6.1.1.5): G3W54_RS14955 (WP_162654076.1, 978 aa)
  tRNA(Ile) + L-isoleucine + ATP = L-isoleucyl-tRNA(Ile) + AMP + diphosphate
- LeuS, Leucyl-tRNA synthetase (COG0495; EC 6.1.1.4): G3W54_RS17625 (WP_162654612.1, 871 aa)
  tRNA(Leu) + L-leucine + ATP = L-leucyl-tRNA(Leu) + AMP + diphosphate
- LysU, Lysyl-tRNA synthetase (class II) (COG1190; EC 6.1.1.6): G3W54_RS11200 (WP_162653128.1, 499 aa)
  tRNA(Lys) + L-lysine + ATP = L-lysyl-tRNA(Lys) + AMP + diphosphate
- MetG, Methionyl-tRNA synthetase (COG0143; EC 6.1.1.10): G3W54_RS14135 (WP_162653931.1, 516 aa)
  tRNA(Met) + L-methionine + ATP = L-methionyl-tRNA(Met) + AMP + diphosphate
- PheS, Phenylalanyl-tRNA synthetase alpha subunit (COG0016; EC 6.1.1.20): G3W54_RS16095 (WP_162654287.1, 361 aa)
  tRNA(Phe) + L-phenylalanine + ATP = L-phenylalanyl-tRNA(Phe) + AMP + diphosphate + H(+)
- PheT, Phenylalanyl-tRNA synthetase beta subunit (COG0072; EC 6.1.1.20): G3W54_RS16105 (WP_162654289.1, 801 aa)
  tRNA(Phe) + L-phenylalanine + ATP = L-phenylalanyl-tRNA(Phe) + AMP + diphosphate + H(+)
- ProS, Prolyl-tRNA synthetase (COG0442; EC 6.1.1.15): G3W54_RS07000 (WP_162652371.1, 442 aa)
  tRNA(Pro) + L-proline + ATP = L-prolyl-tRNA(Pro) + AMP + diphosphate
- SerS, Seryl-tRNA synthetase (COG0172; EC 6.1.1.11): G3W54_RS06785 (WP_162652335.1, 426 aa)
  (1) tRNA(Ser) + L-serine + ATP = L-seryl-tRNA(Ser) + AMP + diphosphate + H(+). (2) tRNA(Sec) + L-serine + ATP = L-seryl-tRNA(Sec) + AMP + diphosphate + H(+)
- TrpS, Tryptophanyl-tRNA synthetase (COG0180; EC 6.1.1.2): G3W54_RS16185 (WP_162654303.1, 355 aa)
  tRNA(Trp) + L-tryptophan + ATP = L-tryptophyl-tRNA(Trp) + AMP + diphosphate + H(+)
- TyrS, Tyrosyl-tRNA synthetase (COG0162; EC 6.1.1.1): G3W54_RS13380 (WP_162653732.1, 417 aa)
  tRNA(Tyr) + L-tyrosine + ATP = L-tyrosyl-tRNA(Tyr) + AMP + diphosphate + H(+)
- ThrS, Threonyl-tRNA synthetase (COG0441; EC 6.1.1.3): G3W54_RS06625 (WP_162652310.1, 649 aa)
  tRNA(Thr) + L-threonine + ATP = L-threonyl-tRNA(Thr) + AMP + diphosphate + H(+)
- ValS, Valyl-tRNA synthetase (COG0525; EC 6.1.1.9): G3W54_RS06860 (WP_162652347.1, 996 aa)
  tRNA(Val) + L-valine + ATP = L-valyl-tRNA(Val) + AMP + diphosphate
Not found in this genome: AsnS (COG0017), GRS1 (COG0423), LysS (COG1384), SepRS (COG2024)
